Organism: Nordella HKS 07, genome GCF_011046735.1 (Alphaproteobacteria); 1 of 27 orthologous groups of one pathway present.

- PilF, Type IV pilus assembly pilotin PilF, contains TPR repeats (COG3063): G5V57_RS00065 (WP_165165523.1, 635 aa), G5V57_RS03725 (WP_165166255.1, 203 aa), G5V57_RS05320 (WP_165166523.1, 1266 aa), G5V57_RS05385 (WP_165166534.1, 585 aa), G5V57_RS07485 (WP_165173914.1, 582 aa), G5V57_RS11325 (WP_165167596.1, 644 aa), G5V57_RS15135 (WP_246737633.1, 587 aa), G5V57_RS15450 (WP_165168427.1, 582 aa), G5V57_RS16675 (WP_165168722.1, 523 aa), G5V57_RS21615 (WP_165169612.1, 517 aa), G5V57_RS26525 (WP_165171012.1, 580 aa), G5V57_RS26705 (WP_165171082.1, 579 aa)
Not found in this genome: EpsS (COG6003), FimT (COG4970), GspC (COG3031), GspD (COG1450), GspE (COG2804), GspF (COG1459), GspL (COG4972), GspM (COG3166), GspN (COG6001), GspO (COG1989), GspO (COG2165), GspS (COG6002), ComE (COG4796), PulJ (COG4795), PilO (COG3167), FimV (COG3170), PilA (COG4969), PilE (COG4968), PilJ (COG6004), PilT (COG2805), PilV (COG4967), PilW (COG4966), PilX (COG4726), PilY1 (COG3419), PilX2 (COG6006), PilY2 (COG6005)

Pathway or system: Type II secretion/Type IV pili.
